Upstream protein: Ngly1
Organism: Mus musculus (translated from human by orthology)
Modification: phosphorylation
Evidence: text mining, prediction, high-throughput screens or automatic expansion of pathway diagrams; not curated as such by hand; the effect may be indirect
Protein name: Peptide-N(4)-(N-acetyl-beta-glucosaminyl)asparagine amidase

Proteins and sites reported downstream:
Sqstm1: Ser351 [REACH; PMID 30533198]